A KEGG organism pathway
Organism: Flagellimonas maritima (Prokaryotes > Bacteria > Bacteroidota > Flagellimonas)
Derived from the reference map by orthology, which does not show that the pathway is active here.

Genes
  HME9304_01265: 5-formyltetrahydrofolate cyclo-ligase [K01934; EC 6.3.3.2]
  folA (HME9304_02213): Dihydrofolate reductase [K00287; EC 1.5.1.3]
  glyA (HME9304_03379): Glycine hydroxymethyltransferase [K00600; EC 2.1.2.1]
  thyA (HME9304_02227): Thymidylate synthase [K00560; EC 2.1.1.45]
  metH (HME9304_02258): Methionine synthase [K00548; EC 2.1.1.13]
  HME9304_02260: Methionine synthase [K00548; EC 2.1.1.13]

This pathway is Folate transport and metabolism - Flagellimonas maritima.
KEGG pathway spon04981
Class: Organismal Systems > Digestive system
